Organism: Teichococcus oryzae. Proteins placed by automatic annotation (unreviewed entries).

Sub-pathway: glutaryl-CoA from L-lysine
Step 6 of 6: dihydrolipoyllysine-residue succinyltransferase (EC 2.3.1.61). Genes: odhB (F0Q34_02375, A0A5B2TK81)
  N(6)-[(R)-dihydrolipoyl]-L-lysyl-[protein] + succinyl-CoA = N(6)-[(R)-S(8)-succinyldihydrolipoyl]-L-lysyl-[protein] + CoA [RHEA:15213]

Pathway: L-lysine degradation via saccharopine pathway (amino-acid degradation) in Teichococcus oryzae.
